MapMan bin: Amino acid metabolism > amino acid degradation > arginine > urease accessory protein activities > urease accessory protein (ureD)
Species: Lotus japonicus
Database: MapMan bin assignment (MapMan store resource 543)
Identifier: 4.6.1.3.1
Parent bin: Amino acid metabolism > amino acid degradation > arginine > urease accessory protein activities

Genes assigned to this bin (2):
- lotjagi6g1v0086800_lc
- lotjagi6g1v0021100
